A KEGG organism pathway
Organism: Sulfuricaulis limicola (Prokaryotes > Bacteria > other Gammaproteobacteria > Sulfuricaulis)
Derived from the reference map by orthology, which does not show that the pathway is active here.

Reactions
  Propenoyl-CoA <=> 3-Hydroxypropionyl-CoA. 3-Hydroxypropionyl-CoA <=> Propenoyl-CoA + H2O (R03045, EC 4.2.1.17). Catalysed by 3-hydroxyacyl-CoA dehydrogenase / enoyl-CoA hydratase / 3-hydroxybutyryl-CoA epimerase: SCL_2756.
  3-Oxopropanoate => Acetyl-CoA. 3-Oxopropanoate + CoA + NAD+ <=> Acetyl-CoA + CO2 + NADH + H+ (R00705, EC 1.2.1.18, 1.2.1.27). Catalysed by malonate-semialdehyde dehydrogenase (acetylating) / methylmalonate-semialdehyde dehydrogenase: SCL_0846.
  3-Oxopropanoate => Acetyl-CoA. 3-Oxopropanoate + CoA + NADP+ <=> Acetyl-CoA + CO2 + NADPH + H+ (R00706, EC 1.2.1.18). Catalysed by malonate-semialdehyde dehydrogenase (acetylating) / methylmalonate-semialdehyde dehydrogenase: SCL_0846.
  (Z)-But-2-ene-1,2,3-tricarboxylate <=> (2S,3R)-3-Hydroxybutane-1,2,3-tricarboxylate. (2S,3R)-3-Hydroxybutane-1,2,3-tricarboxylate <=> (Z)-But-2-ene-1,2,3-tricarboxylate + H2O (R04425, EC 4.2.1.99). Catalysed by aconitate hydratase A / 2-methylisocitrate dehydratase: SCL_2316.
  Propanoyl-CoA <=> Propionyladenylate. Propionyladenylate + CoA <=> AMP + Propanoyl-CoA (R00926, EC 6.2.1.1). Catalysed by acetyl-CoA synthetase: SCL_2197.
  Propionyladenylate <=> Propanoate. ATP + Propanoate <=> Diphosphate + Propionyladenylate (R01354, EC 6.2.1.1). Catalysed by acetyl-CoA synthetase: SCL_2197.
  Enzyme N6-(dihydrolipoyl)lysine => Enzyme N6-(lipoyl)lysine. Enzyme N6-(dihydrolipoyl)lysine + NAD+ <=> Enzyme N6-(lipoyl)lysine + NADH + H+ (R07618, EC 1.8.1.4). Catalysed by dihydrolipoyl dehydrogenase: SCL_0043, SCL_0804.
  Propanoate <=> Propanoyl phosphate. ATP + Propanoate <=> ADP + Propanoyl phosphate (R01353, EC 2.7.2.1, 2.7.2.15). Catalysed by acetate kinase: SCL_0982; propionate kinase: SCL_1777.
  Acetyl-CoA => Malonyl-CoA. ATP + Acetyl-CoA + HCO3- <=> ADP + Orthophosphate + Malonyl-CoA (R00742, EC 6.4.1.2). Catalysed by acetyl-CoA carboxylase, biotin carboxylase subunit: SCL_2713; acetyl-CoA carboxylase carboxyl transferase subunit alpha: SCL_1551; acetyl-CoA carboxylase carboxyl transferase subunit beta: SCL_0581; acetyl-CoA carboxylase biotin carboxyl carrier protein: SCL_2712.
  (S)-Methylmalonate semialdehyde => Propanoyl-CoA. (S)-Methylmalonate semialdehyde + CoA + NAD+ <=> Propanoyl-CoA + CO2 + NADH + H+ (R00935, EC 1.2.1.27). Catalysed by malonate-semialdehyde dehydrogenase (acetylating) / methylmalonate-semialdehyde dehydrogenase: SCL_0846.
  Succinate <=> Succinyl-CoA. ATP + Succinate + CoA <=> ADP + Orthophosphate + Succinyl-CoA (R00405, EC 6.2.1.5). Catalysed by succinyl-CoA synthetase alpha subunit: SCL_1954; succinyl-CoA synthetase beta subunit: SCL_1955.

Name of this pathway: Propanoate metabolism - Sulfuricaulis limicola
KEGG pathway slim00640
Class: Metabolism > Carbohydrate metabolism
